Organism: Magnolia biondii
Source: MapMan bin assignment (PLAZA 5.0)

Genes assigned to this bin (6):
MBI05_g34359_MAGBIO, MBI07_g06431_MAGBIO, MBI15_g01605_MAGBIO, MBI18_g28089_MAGBIO, MBI18_g42744_MAGBIO, MBI18_g45255_MAGBIO

MapMan bin: Lipid metabolism > lipid trafficking > fatty acid export protein (FAX)
Identifier: 5.8.3
Parent bin: Lipid metabolism > lipid trafficking
